Fatty acids biosynthesis in Latilactobacillus sakei CBA3614

Genome GCF_009676365.1 (Bacilli); 11 of 15 orthologous groups present.

- AccA, Acetyl-CoA carboxylase alpha subunit (COG0825; EC 6.4.1.2): GJ664_RS08100 (WP_016265005.1, 265 aa)
- AccB, Biotin carboxyl carrier protein (COG0511): GJ664_RS08080 (WP_016265002.1, 151 aa)
- AccD, Acetyl-CoA carboxylase beta subunit (COG0777; EC 6.4.1.2): GJ664_RS08095 (WP_016265004.1, 283 aa)
- FabD, Malonyl CoA-acyl carrier protein transacylase (COG0331; EC 2.3.1.39): GJ664_RS08065 (WP_016264999.1, 314 aa)
- FabH, 3-oxoacyl-[acyl-carrier-protein] synthase III (COG0332; EC 2.3.1.41;EC 2.3.1.180): GJ664_RS08055 (WP_011374519.1, 326 aa)
- FabG, 3-oxoacyl-[acyl-carrier-protein] reductase (COG1028; EC 1.1.1.100): GJ664_RS05295 (WP_016264587.1, 256 aa), GJ664_RS06250 (WP_025016479.1, 246 aa), GJ664_RS06425 (WP_025016332.1, 243 aa), GJ664_RS06700 (WP_025016304.1, 247 aa), GJ664_RS08070 (WP_035147510.1, 243 aa)
- FabA, 3-hydroxymyristoyl/3-hydroxydecanoyl-[acyl carrier protein] dehydratase (COG0764; EC 4.2.1.59): GJ664_RS08050 (WP_011374518.1, 151 aa), GJ664_RS08085 (WP_011374525.1, 140 aa)
- FabI, Enoyl-[acyl-carrier-protein] reductase (COG0623; EC 1.3.1.9): GJ664_RS08105 (WP_051524264.1, 240 aa)
- FabB, 3-oxoacyl-[acyl-carrier-protein] synthase (COG0304; EC 2.3.1.41): GJ664_RS08075 (WP_025015824.1, 410 aa)
- PaaJ, Acetyl-CoA acetyltransferase (COG0183; EC 2.3.1.9): GJ664_RS01665 (WP_094365806.1, 398 aa)
- AcpP, Acyl carrier protein (COG0236): GJ664_RS07460 (WP_011374409.1, 80 aa), GJ664_RS08060 (WP_016264998.1, 79 aa)
Not found in this genome: AccC (COG0439), FadB (COG1250), CaiD (COG1024), CaiA (COG1960)
